Glycine biosynthesis in Vibrio ouci

Class: Amino-acid biosynthesis. Proteins placed by automatic annotation (unreviewed entries).

Sub-pathway: glycine from L-serine
Step 1 of 1: glycine hydroxymethyltransferase (EC 2.1.2.1). Genes: glyA (ELS82_20205, A0A4Y8WAG3), glyA (ELS82_20775, A0A4Y8WAW1)
  (6R)-5,10-methylene-5,6,7,8-tetrahydrofolate + glycine + H2O = (6S)-5,6,7,8-tetrahydrofolate + L-serine [RHEA:15481]
